Glycolysis / Gluconeogenesis - Janthinobacterium svalbardensis
KEGG pathway jsv00010
Organism: Janthinobacterium svalbardensis (Prokaryotes > Bacteria > Betaproteobacteria > Janthinobacterium)
Derived from the reference map by orthology, which does not show that the pathway is active here.
Class: Metabolism > Carbohydrate metabolism

[Glycolysis (Embden-Meyerhof pathway), glucose => pyruvate (module M00001, complete in this genome)]
1) alpha-D-Glucose => alpha-D-Glucose 6-phosphate. ATP + alpha-D-Glucose <=> ADP + alpha-D-Glucose 6-phosphate (R01786, EC 2.7.1.2). Catalysed by glucokinase: CNX70_06640, CNX70_12780.
2) alpha-D-Glucose 6-phosphate <=> D-Fructose 6-phosphate (R13199, EC 5.3.1.9). Catalysed by glucose-6-phosphate isomerase: CNX70_23075.
3) D-Fructose 6-phosphate => D-Fructose 1,6-bisphosphate. ATP + D-Fructose 6-phosphate <=> ADP + D-Fructose 1,6-bisphosphate (R00756, EC 2.7.1.11). Catalysed by ATP-dependent phosphofructokinase / diphosphate-dependent phosphofructokinase: CNX70_26590.
4) D-Fructose 1,6-bisphosphate <=> Glycerone phosphate + D-Glyceraldehyde 3-phosphate (R01068, EC 4.1.2.13). Catalysed by fructose-bisphosphate aldolase, class II: CNX70_26470.
5) Glycerone phosphate <=> D-Glyceraldehyde 3-phosphate. D-Glyceraldehyde 3-phosphate <=> Glycerone phosphate (R01015, EC 5.3.1.1). Catalysed by triosephosphate isomerase (TIM): CNX70_20880.
6) D-Glyceraldehyde 3-phosphate <=> 3-Phospho-D-glyceroyl phosphate. D-Glyceraldehyde 3-phosphate + Orthophosphate + NAD+ <=> 3-Phospho-D-glyceroyl phosphate + NADH + H+ (R01061, EC 1.2.1.12). Catalysed by glyceraldehyde 3-phosphate dehydrogenase (phosphorylating): gap (CNX70_06550), gap (CNX70_16990).
7) 3-Phospho-D-glyceroyl phosphate <=> 3-Phospho-D-glycerate. ATP + 3-Phospho-D-glycerate <=> ADP + 3-Phospho-D-glyceroyl phosphate (R01512, EC 2.7.2.3). Catalysed by phosphoglycerate kinase: pgk (CNX70_26480).
8) 3-Phospho-D-glycerate <=> 2-Phospho-D-glycerate. 2-Phospho-D-glycerate <=> 3-Phospho-D-glycerate (R01518, EC 5.4.2.11). Catalysed by 2,3-bisphosphoglycerate-dependent phosphoglycerate mutase: CNX70_02680; 2,3-bisphosphoglycerate-dependent phosphoglycerate mutase: CNX70_05045.
9) 2-Phospho-D-glycerate <=> Phosphoenolpyruvate. 2-Phospho-D-glycerate <=> Phosphoenolpyruvate + H2O (R00658, EC 4.2.1.11). Catalysed by enolase 1/2/3: CNX70_22775.
10) Phosphoenolpyruvate => Pyruvate. ATP + Pyruvate <=> ADP + Phosphoenolpyruvate (R00200, EC 2.7.1.40). Catalysed by pyruvate kinase: pyk (CNX70_16985), pyk (CNX70_26475).

[Gluconeogenesis, oxaloacetate => fructose-6P (module M00003, complete in this genome)]
1) Oxaloacetate => Phosphoenolpyruvate. GTP + Oxaloacetate <=> GDP + Phosphoenolpyruvate + CO2 (R00431, EC 4.1.1.32). Catalysed by phosphoenolpyruvate carboxykinase (GTP): CNX70_00285. Alternatively: ITP + Oxaloacetate <=> IDP + Phosphoenolpyruvate + CO2 (R00726, EC 4.1.1.32). Catalysed by phosphoenolpyruvate carboxykinase (GTP): CNX70_00285.
2) Phosphoenolpyruvate <=> 2-Phospho-D-glycerate. Reaction R00658 (CNX70_22775), as in step 9 of module M00001.
3) 2-Phospho-D-glycerate <=> 3-Phospho-D-glycerate. Reaction R01518 (CNX70_02680, CNX70_05045), as in step 8 of module M00001.
4) 3-Phospho-D-glycerate <=> 3-Phospho-D-glyceroyl phosphate. Reaction R01512 (pgk), as in step 7 of module M00001.
5) 3-Phospho-D-glyceroyl phosphate <=> D-Glyceraldehyde 3-phosphate. Reaction R01061 (gap), as in step 6 of module M00001.
6) D-Glyceraldehyde 3-phosphate <=> Glycerone phosphate. Reaction R01015 (CNX70_20880), as in step 5 of module M00001.
7) Glycerone phosphate + D-Glyceraldehyde 3-phosphate <=> D-Fructose 1,6-bisphosphate. Reaction R01068 (CNX70_26470), as in step 4 of module M00001.
8) D-Fructose 1,6-bisphosphate => D-Fructose 6-phosphate. D-Fructose 1,6-bisphosphate + H2O <=> D-Fructose 6-phosphate + Orthophosphate (R00762, EC 3.1.3.11). Catalysed by fructose-1,6-bisphosphatase I: CNX70_24415.

[Pyruvate oxidation, pyruvate => acetyl-CoA (module M00307, complete in this genome)]
1) Pyruvate + Thiamin diphosphate => 2-(alpha-Hydroxyethyl)thiamine diphosphate. Pyruvate + Thiamin diphosphate <=> 2-(alpha-Hydroxyethyl)thiamine diphosphate + CO2 (R00014, EC 1.2.4.1). Catalysed by pyruvate dehydrogenase E1 component: aceE (CNX70_18295), aceE (CNX70_24015).
2) 2-(alpha-Hydroxyethyl)thiamine diphosphate + Enzyme N6-(lipoyl)lysine <=> [Dihydrolipoyllysine-residue acetyltransferase] S-acetyldihydrolipoyllysine + Thiamin diphosphate (R03270, EC 1.2.4.1). Catalysed by pyruvate dehydrogenase E1 component: aceE.
3) [Dihydrolipoyllysine-residue acetyltransferase] S-acetyldihydrolipoyllysine <=> Acetyl-CoA + Enzyme N6-(dihydrolipoyl)lysine. Acetyl-CoA + Enzyme N6-(dihydrolipoyl)lysine <=> CoA + [Dihydrolipoyllysine-residue acetyltransferase] S-acetyldihydrolipoyllysine (R02569, EC 2.3.1.12). Catalysed by pyruvate dehydrogenase E2 component (dihydrolipoyllysine-residue acetyltransferase): aceF (CNX70_24010).
- Alternative to steps 1-3: Pyruvate => Acetyl-CoA. Pyruvate + CoA + NAD+ <=> Acetyl-CoA + CO2 + NADH + H+ (R00209, EC 1.2.1.104). Catalysed by pyruvate dehydrogenase E1 component: aceE; dihydrolipoyl dehydrogenase: CNX70_00495, lpdA (CNX70_21535), lpdA (CNX70_24005); pyruvate dehydrogenase E2 component (dihydrolipoyllysine-residue acetyltransferase): aceF.
4) Enzyme N6-(dihydrolipoyl)lysine <=> Enzyme N6-(lipoyl)lysine. Enzyme N6-(dihydrolipoyl)lysine + NAD+ <=> Enzyme N6-(lipoyl)lysine + NADH + H+ (R07618, EC 1.8.1.4). Catalysed by dihydrolipoyl dehydrogenase: CNX70_00495, lpdA.

[Further reactions]
- alpha-D-Glucose <=> beta-D-Glucose (R01602, EC 5.1.3.3). Catalysed by aldose 1-epimerase: CNX70_01795, CNX70_02260.
- beta-D-Glucose => beta-D-Glucose 6-phosphate. ATP + beta-D-Glucose <=> ADP + beta-D-Glucose 6-phosphate (R01600, EC 2.7.1.2). Catalysed by glucokinase: CNX70_06640, CNX70_12780.
- alpha-D-Glucose 6-phosphate <=> beta-D-Glucose 6-phosphate (R02739, EC 5.1.3.15, 5.3.1.9). Catalysed by glucose-6-phosphate 1-epimerase: CNX70_25030; glucose-6-phosphate isomerase: CNX70_23075.
- alpha-D-Glucose 6-phosphate <=> beta-D-Fructose 6-phosphate (R02740, EC 5.3.1.9). Catalysed by glucose-6-phosphate isomerase: CNX70_23075.
- D-Fructose 6-phosphate <=> D-Fructose 1,6-bisphosphate. Diphosphate + D-Fructose 6-phosphate <=> Orthophosphate + D-Fructose 1,6-bisphosphate (R00764, EC 2.7.1.90). Catalysed by ATP-dependent phosphofructokinase / diphosphate-dependent phosphofructokinase: CNX70_26590.
- Pyruvate <=> Phosphoenolpyruvate. ATP + Pyruvate + H2O <=> AMP + Phosphoenolpyruvate + Orthophosphate (R00199, EC 2.7.9.2). Catalysed by pyruvate, water dikinase: CNX70_13635.
- Acetate => Acetyl-CoA. ATP + Acetate + CoA <=> AMP + Diphosphate + Acetyl-CoA (R00235, EC 6.2.1.1). Catalysed by acetyl-CoA synthetase: acs (CNX70_06965).
- Acetaldehyde <=> Acetate. Acetaldehyde + NAD+ + H2O <=> Acetate + NADH + H+ (R00710, EC 1.2.1.3). Catalysed by aldehyde dehydrogenase (NAD+): CNX70_06050.
- Acetaldehyde <=> Acetate. Acetaldehyde + NADP+ + H2O <=> Acetate + NADPH + H+ (R00711, EC 1.2.1.-). Catalysed by aldehyde dehydrogenase: CNX70_27745.
- Ethanol <=> Acetaldehyde. Ethanol + NADP+ <=> Acetaldehyde + NADPH + H+ (R00746, EC 1.1.1.2). Catalysed by alcohol dehydrogenase (NADP+): CNX70_14855.
- Ethanol <=> Acetaldehyde. Ethanol + NAD+ <=> Acetaldehyde + NADH + H+ (R00754, EC 1.1.1.1). Catalysed by S-(hydroxymethyl)glutathione dehydrogenase / alcohol dehydrogenase: CNX70_04170, CNX70_05170; alcohol dehydrogenase, propanol-preferring: CNX70_15760.
- D-Glucose 1-phosphate <=> alpha-D-Glucose 6-phosphate (R00959, EC 5.4.2.2). Catalysed by phosphoglucomutase: CNX70_24125; phosphomannomutase / phosphoglucomutase: CNX70_25255.
- Ethanol <=> Acetaldehyde. Ethanol + 2 Ferricytochrome c <=> 2 Ferrocytochrome c + Acetaldehyde + 2 H+ (R05198, EC 1.1.2.8). Catalysed by alcohol dehydrogenase (cytochrome c): CNX70_27735.

[Modules complete in this genome]
- Glycolysis, core module involving three-carbon compounds (M00002)
- Gluconeogenesis, oxaloacetate => fructose-6P (M00003)
- Glycolysis (Embden-Meyerhof pathway), glucose => pyruvate (M00001)
- Pyruvate oxidation, pyruvate => acetyl-CoA (M00307)
